# Solute transport > carrier-mediated transport > BART superfamily > AEC family > auxin transporter (PILS)

Organism: Durio zibethinus
Source: MapMan bin assignment (PLAZA 5.0)

Genes assigned to this bin (11):
- Duzib114G1001
- Duzib041G0347
- Duzib147G1559
- Duzib138G1112
- Duzib128G0915
- Duzib151G0320
- Duzib248G1003
- Duzib106G0543
- Duzib106G1294
- Duzib128G1142
- Duzib106G0713

Identifier: 24.2.5.2.2
Parent bin: Solute transport > carrier-mediated transport > BART superfamily > AEC family
